EMBL GEMs Shewanella japonica KCTC 22435: Amino acids and related molecules
Organism: Shewanella japonica KCTC 22435
4 reactions and 2 genes.
The model file names no subsystems; reactions are grouped by the subsystem or pathway that their identifiers have in BiGG, VMH, KEGG or MetaCyc, so a group may be only a fragment of its pathway.

1. Dihydroxy acid dehydratase  2 3 dihydroxy 3 methylpentanoate
   (R)-2,3-Dihydroxy-3-methylpentanoate → H2O + R 2 Oxo 3 methylpentanoate  (cytosol)

2. Isoleucine dehydrogenase, EC 1.4.1.20, 1.4.1.9
   H2O + L-Isoleucine + Nicotinamide adenine dinucleotide ⇌ H+ + Nicotinamide adenine dinucleotide - reduced + Ammonium + R 2 Oxo 3 methylpentanoate  (cytosol)
   Genes: WP_080915868.1

3. Ornithine carbamoyltransferase, EC 2.1.3.3
   Carbamoyl phosphate + L Ornithine ⇌ L-Citrulline + H+ + Phosphate  (cytosol)
   Genes: WP_055026237.1

4. O succinylhomoserine lyase  methanethiol, EC 4.2.99.9
   O-Succinyl-L-homoserine + Methanethiol → H+ + L-Methionine + Succinate  (cytosol)

Genes: WP_080915868.1, WP_055026237.1